D-alanine biosynthesis in Vibrio chagasii

Class: Amino-acid biosynthesis. Proteins placed by automatic annotation (unreviewed entries).

Sub-pathway: D-alanine from L-alanine
Step 1 of 1: alanine racemase (EC 5.1.1.1). Genes: BTO10_21365 (A0A2S7V916)
  L-alanine = D-alanine [RHEA:20249]
